Alternate Carbon Metabolism in Sphingomonas laterariae LNB2
Subsystem of EMBL GEMs Sphingomonas laterariae LNB2, a genome-scale metabolic model of Sphingomonas laterariae LNB2. It holds 86 reactions and 66 genes.
The model file names no subsystems; reactions are grouped by the subsystem or pathway that their identifiers have in BiGG, VMH, KEGG or MetaCyc, so a group may be only a fragment of its pathway.

- H+ + NADH + 2-Dehydro-D-gluconate -> D-Gluconate + NAD+ in the cytosol. 2-dehydro-D-gluconate reductase (NADH), encoded by WP_089217929.1.
- 5-Dehydro-D-gluconate + H+ + NADPH <-> D-Gluconate + NADP+ in the cytosol. 5-dehydro-D-gluconate reductase (EC 1.1.1.69), encoded by WP_089219581.1.
- H+ + NADPH + 2-Dehydro-D-gluconate -> D-Gluconate + NADP+ in the cytosol. 2-dehydro-D-gluconate reductase (NADPH) (EC 1.1.1.215), encoded by WP_089217929.1.
- 3-hydroxycinnamic acid + H+ + NADH + O2 -> 2,3-dihydroxicinnamic acid + H2O + NAD+ in the cytosol. 3-hydroxycinnamate hydroxylase (EC 1.14.13.127), no gene assigned.
- 2,3-dihydroxicinnamic acid + O2 -> H+ + 2-hydroxy-6-ketononatrienedioate in the cytosol. 2,3-dihydroxycinnamate 1,2-dioxygenase (EC 1.13.11.16), no gene assigned.
- H2O + 2-hydroxy-6-ketononatrienedioate -> Fumarate + H+ + 2-Oxopent-4-enoate in the cytosol. 2-hydroxy-6-ketononotrienedioate hydrolase (EC 3.7.1.14), encoded by WP_089220192.1.
- H2O + 2-Oxopent-4-enoate -> 4-Hydroxy-2-oxopentanoate in the cytosol. 2-oxopent-4-enoate hydratase (EC 4.2.1.80), encoded by WP_089217765.1 or WP_089218382.1.
- 4-Hydroxy-2-oxopentanoate -> Acetaldehyde + Pyruvate in the cytosol. 4-hydroxy-2-oxopentanoate aldolase (EC 4.1.3.39), encoded by WP_089217763.1.
- Acetaldehyde + H2O + NAD+ -> Acetate + 2 H+ + NADH in the cytosol. Aldehyde dehydrogenase (acetaldehyde, NAD) (EC 1.2.1.5), encoded by WP_089218368.1 or WP_089218608.1 or WP_089219238.1 or WP_089220038.1 or WP_089220431.1.
- Methylisocitrate <-> Pyruvate + Succinate in the cytosol. Methylisocitrate lyase (EC 4.1.3.30), encoded by WP_089220315.1.
- Succinyl-CoA + 3-Methylbutanoic acid <-> Succinate + Isovaleryl-CoA in the cytosol. 3-oxoacid CoA-transferase (Succinyl-CoA: 3-methylbutanoate), encoded by WP_089220876.1.
- 4-Methyl-2-oxopentanoate + CoA + Ferredoxin (oxidized form 4:2) <-> CO2 + H+ + Isovaleryl-CoA + Ferredoxin (reduced form 4:2) in the cytosol. 4-methyl-2-oxopentaoate dehydrogenase (ferredoxin), no gene assigned.
- 3-Methyl-2-oxobutanoate + CoA + Ferredoxin (oxidized form 4:2) <-> CO2 + H+ + Isobutyryl-CoA + Ferredoxin (reduced form 4:2) in the cytosol. 3-methyl-2-oxobutanoate dehydrogenase (ferredoxin), no gene assigned.
- (S)-3-Methyl-2-oxopentanoate + CoA + Ferredoxin (oxidized form 4:2) <-> CO2 + H+ + 2-Methylbutanoyl-CoA + Ferredoxin (reduced form 4:2) in the cytosol. 3-methyl-2-oxopentanoate dehydrogenase (ferredoxin), no gene assigned.
- Propanoyl-CoA + Succinate -> Propionate (n-C3:0) + Succinyl-CoA in the cytosol. Propanoyl-CoA: succinate CoA-transferase (EC 2.8.3.1), encoded by WP_089218895.1 or WP_089220876.1.
- ATP + CoA + Propionate (n-C3:0) -> ADP + Phosphate + Propanoyl-CoA in the cytosol. Acetate-CoA ligase (ADP-forming) (EC 6.2.1.13), encoded by WP_089218462.1.
- H2O + Oxaloacetate + Propanoyl-CoA -> 2-Methylcitrate + CoA + H+ in the cytosol. 2-methylcitrate synthase (EC 2.3.3.5), no gene assigned.
- 2-Methylcitrate -> Cis-2-Methylaconitate + H2O in the cytosol. 2-methylcitrate dehydratase (EC 4.2.1.79), no gene assigned.
- Cis-2-Methylaconitate + H2O <-> Methylisocitrate in the cytosol. 2-methylisocitrate dehydratase (EC 4.2.1.99), encoded by WP_089219575.1.
- Phosphate + Propanoyl-CoA -> CoA + Propanoyl phosphate in the cytosol. Phosphate acetyltransferase (EC 2.3.1.8), no gene assigned.
- ADP + Propanoyl phosphate <-> ATP + Propionate (n-C3:0) in the cytosol. Propionate kinase (EC 2.7.2.15), encoded by WP_037444212.1 or WP_089218926.1 or WP_089221267.1.
- Succinyl-CoA -> (S)-Methylmalonyl-CoA in the cytosol. Methylmalonyl-CoA mutase, encoded by WP_089219533.1.
- H+ + (S)-Methylmalonyl-CoA -> CO2 + Propanoyl-CoA in the cytosol. Methylmalonyl-CoA decarboxylase (EC 4.1.1.9), no gene assigned.
- (R)-Methylmalonyl-CoA <-> (S)-Methylmalonyl-CoA in the cytosol. Methylmalonyl-CoA epimerase (EC 5.1.99.1), encoded by WP_089218493.1 or WP_089219605.1.
- Succinyl-CoA -> (R)-Methylmalonyl-CoA in the cytosol. Methylmalonyl-CoA mutase (EC 5.4.99.2), encoded by WP_089219533.1.
- N-acetylmuramate 6-phosphate + H2O -> N-Acetyl-D-glucosamine 6-phosphate + D-Lactate in the cytosol. N-acetylmuramate 6-phosphate hydrolase (EC 4.2.1.126), no gene assigned.
- N-Acetyl-D-glucosamine 6-phosphate + H2O -> Acetate + D-Glucosamine 6-phosphate in the cytosol. N-acetylglucosamine-6-phosphate deacetylase (EC 3.5.1.25), encoded by WP_089219099.1 or WP_089219736.1.
- N-Acetyl-D-mannosamine 6-phosphate <-> N-Acetyl-D-glucosamine 6-phosphate in the cytosol. N-acetylmannosamine 6-phosphate epimerase (EC 5.1.3.9), no gene assigned.
- D-Glyceraldehyde + H+ + NADH <-> Glycerol + NAD+ in the cytosol. Alcohol dehydrogenase (glycerol) (EC 1.1.1.72), encoded by WP_089219202.1.
- ATP + Glycerol -> ADP + Glycerol 3-phosphate + H+ in the cytosol. Glycerol kinase (EC 2.7.1.30), encoded by WP_089218098.1.
- Glycerol 3-phosphate + NADP+ <-> Dihydroxyacetone phosphate + H+ + NADPH in the cytosol. Glycerol-3-phosphate dehydrogenase (NADP) (EC 1.1.1.94), encoded by WP_089220338.1.
- L-Rhamnulose 1-phosphate <-> Dihydroxyacetone phosphate + L-Lactaldehyde in the cytosol. Rhamnulose-1-phosphate aldolase (EC 4.1.2.19), no gene assigned.
- H2O + L-Lactaldehyde + NAD+ -> 2 H+ + L-Lactate + NADH in the cytosol. Lactaldehyde dehydrogenase (EC 1.2.1.22), encoded by WP_089219202.1 or WP_089219238.1 or WP_089220431.1.
- H+ + L-Lactaldehyde + NADH <-> (S)-Propane-1,2-diol + NAD+ in the cytosol. Lacaldehyde reductase (S-propane-1,2-diol forming) (EC 1.1.1.77), encoded by WP_089220126.1.
- H2O + NAD+ + Phenylacetaldehyde <-> 2 H+ + NADH + Phenylacetic acid in the cytosol. Aldehyde dehydrogenase (phenylacetaldehyde, NAD) (EC 1.2.1.5), encoded by WP_089220431.1.
- Butanal + H2O + NAD+ -> Butyrate (n-C4:0) + 2 H+ + NADH in the cytosol. Aldehyde dehydrogenase (butanal, NAD), encoded by WP_089219238.1 or WP_089220431.1.
- Acetyl-CoA + Butyrate (n-C4:0) -> Acetate + Butanoyl-CoA in the cytosol. Acetyl-CoA:butyrate-CoA transferase (EC 2.8.3.8), encoded by WP_089218491.1 and WP_089218514.1.
- N-Acetyl-D-mannosamine + ATP -> N-Acetyl-D-mannosamine 6-phosphate + ADP + H+ in the cytosol. N-acetyl-D-mannosamine kinase (EC 2.7.1.60), encoded by WP_089218571.1.
- D Arabinose <-> D-Ribulose in the cytosol. L-fucose isomerase (EC 5.3.1.3), encoded by WP_089219602.1.
- L-Arabinose <-> L-Ribulose in the cytosol. L-arabinose isomerase (EC 5.3.1.4), no gene assigned.
- ATP + L-Ribulose -> ADP + H+ + L-Ribulose 5-phosphate in the cytosol. L-ribulokinase (L-ribulose) (EC 2.7.1.16), no gene assigned.
- L-Ribulose 5-phosphate <-> D-Xylulose 5-phosphate in the cytosol. L-ribulose-phosphate 4-epimerase (EC 5.1.3.4), encoded by WP_089221372.1.
- H2O + 6pgg c -> D-Glucose 6-phosphate + D-Glucose in the cytosol. 6-phospho-beta-glucosidase, encoded by WP_089220939.1.
- D-Glucose 6-phosphate + UDPglucose -> H+ + Alpha,alpha'-Trehalose 6-phosphate + UDP in the cytosol. Alpha,alpha-trehalose-phosphate synthase (UDP-forming) (EC 2.4.1.15), encoded by WP_089218927.1.
- H2O + Alpha,alpha'-Trehalose 6-phosphate -> Phosphate + Trehalose in the cytosol. Trehalose-phosphatase (EC 3.1.3.12), encoded by WP_089218926.1 or WP_089218927.1.
- H2O + Trehalose -> 2 D-Glucose in the cytosol. Alpha,alpha-trehalase (EC 3.2.1.28), no gene assigned.
- H2O + Cyclic diguanosine monophosphate -> H+ + 5-Phosphoguanylyl(3->5)guanosine in the cytosol. 3,5-cyclic-nucleotide phosphodiesterase, encoded by WP_089217655.1 or WP_089217886.1 or WP_089219974.1 or WP_089220731.1.
- ATP + Deoxyribose -> 2-Deoxy-D-ribose 5-phosphate + ADP + H+ in the cytosol. Deoxyribokinase (EC 2.7.1.15), encoded by WP_089220308.1.
- 2-Deoxy-D-ribose 1-phosphate <-> 2-Deoxy-D-ribose 5-phosphate in the cytosol. Phosphopentomutase 2 (deoxyribose) (EC 5.4.2.7), no gene assigned.
- Formyl-CoA + Oxalate <-> Formate + Oxalyl-CoA in the cytosol. Formyl-CoA Transferase (EC 2.8.3.16), encoded by WP_089218607.1 or WP_089220054.1.
- H2O + Melibiose -> D-Galactose + D-Glucose in the cytosol. A-galactosidase (melibiose) (EC 3.2.1.22), encoded by WP_089218946.1.
- ATP + D-Galactose <-> ADP + Alpha-D-Galactose 1-phosphate + H+ in the cytosol. Galactokinase (EC 2.7.1.6), no gene assigned.
- ATP + D-Fructose -> ADP + D-Fructose 6-phosphate + H+ in the cytosol. Hexokinase (D-fructose:ATP) (EC 2.7.1.4), no gene assigned.
- D-Mannose 6-phosphate <-> D-Fructose 6-phosphate in the cytosol. Mannose-6-phosphate isomerase (EC 5.3.1.8), encoded by WP_089219592.1.
- Hydroxypyruvate <-> 2-Hydroxy-3-oxopropanoate in the cytosol. Hydroxypyruvate isomerase (EC 5.3.1.22), no gene assigned.
- 2-Hydroxy-3-oxopropanoate + H+ + NADH <-> (R)-Glycerate + NAD+ in the cytosol. Tartronate semialdehyde reductase (EC 1.1.1.60), encoded by WP_089217599.1.
- H+ + Hydroxypyruvate + NADH -> (R)-Glycerate + NAD+ in the cytosol. Hydroxypyruvate reductase (NADH) (EC 1.1.1.81), encoded by WP_089217929.1 or WP_089218586.1 or WP_089220974.1 or WP_089221407.1.
- H+ + Hydroxypyruvate + NADPH -> (R)-Glycerate + NADP+ in the cytosol. Hydroxypyruvate reductase (NADPH) (EC 1.1.1.81), encoded by WP_089217929.1.
- D-Malate + NAD+ -> CO2 + NADH + Pyruvate in the cytosol. Malate decarboxylating oxidoreductase (decarboxylating) (EC 1.1.1.83), no gene assigned.
- H2O + Maltoheptaose -> D-Glucose + Maltohexaose in the cytosol. Maltodextrin glucosidase (maltoheptaose) (EC 3.2.1.20), encoded by WP_089218946.1.
- H2O + Maltohexaose -> D-Glucose + Maltopentaose in the cytosol. Maltodextrin glucosidase (maltohexaose) (EC 3.2.1.20), encoded by WP_089218946.1.
- Maltose + Maltopentaose -> D-Glucose + Maltohexaose in the cytosol. Amylomaltase (maltopentaose) (EC 2.4.1.25), no gene assigned.
- H2O + Maltopentaose -> D-Glucose + Maltotetraose in the cytosol. Maltodextrin glucosidase (maltopentaose) (EC 3.2.1.74), encoded by WP_089218946.1.
- H2O + Maltotetraose -> D-Glucose + Maltotriose in the cytosol. Maltodextrin glucosidase (maltotetraose), encoded by WP_089218946.1.
- H2O + Maltotriose -> D-Glucose + Maltose in the cytosol. Maltodextrin glucosidase (maltotriose) (EC 3.2.1.20), encoded by WP_089218946.1.
- H+ + NADPH + O2 + Phenylacetyl-CoA -> H2O + NADP+ + Ring 1,2-epoxyphenylacetyl-CoA in the cytosol. Ring 1,2-phenylacetyl-CoA epoxidase (NADPH), no gene assigned.
- Ring 1,2-epoxyphenylacetyl-CoA <-> 2-oxepin-2(3H)-ylideneacetyl-CoA in the cytosol. Ring 1,2-epoxyphenylacetyl-CoA isomerase (oxepin-CoA forming), encoded by WP_089219532.1.
- 2-oxepin-2(3H)-ylideneacetyl-CoA + 2 H2O + NADP+ -> 3-oxo-5,6-dehydrosuberyl-CoA + 2 H+ + NADPH in the cytosol. Oxepin-CoA hydrolase/ 3-oxo-5,6-dehydrosuberyl-CoA semialdehyde dehydrogenase (NADP+), encoded by WP_089220619.1.
- 3-oxo-5,6-dehydrosuberyl-CoA + CoA -> 2,3-dehydroadipyl-CoA + Acetyl-CoA in the cytosol. 3-oxo-5,6-dehydrosuberyl-CoA thiolase (EC 2.3.1.223), encoded by WP_089218483.1 and WP_089219532.1.
- 2,3-dehydroadipyl-CoA + H2O <-> (3S)-3-Hydroxyadipyl-CoA in the cytosol. 2,3-dehydroadipyl-CoA hydratase (EC 4.2.1.17), encoded by WP_089220164.1.
- (3S)-3-Hydroxyadipyl-CoA + NAD+ <-> H+ + NADH + 3-Oxoadipyl-CoA in the cytosol. 3-hydroxyadipyl-CoA dehydrogenase (NAD+) (EC 1.1.1.35), no gene assigned.
- Acetyl-CoA + Hexanoate (n-C6:0) -> Acetate + Hexanoyl-CoA (n-C6:0CoA) in the cytosol. Acetyl-CoA:hexanoate-CoA transferase (EC 2.8.3.8), encoded by WP_089218491.1 and WP_089218514.1.
- 2-Phosphoglycolate + H2O -> Glycolate + Phosphate in the cytosol. Phosphoglycolate phosphatase (EC 3.1.3.18), encoded by WP_089217691.1 or WP_089219006.1 or WP_089220364.1.
- Glycolate + Menaquinone 8 -> Glyoxylate + Menaquinol 8 in the cytosol. Glycolate oxidase, no gene assigned.
- D-Mannose 1-phosphate <-> D-Mannose 6-phosphate in the cytosol. Phosphomannomutase (EC 5.4.2.8), encoded by WP_089219519.1.
- Alpha-D-Ribose 1-phosphate <-> Alpha-D-Ribose 5-phosphate in the cytosol. Phosphopentomutase (EC 5.4.2, 5.4.2.2, 5.4.2.7), encoded by WP_089218882.1.
- L-Rhamnose <-> L-Rhamnulose in the cytosol. L-rhamnose isomerase (EC 5.3.1.14), encoded by WP_089220527.1.
- ATP + L-Rhamnulose -> ADP + H+ + L-Rhamnulose 1-phosphate in the cytosol. Rhamnulokinase (EC 2.7.1.5), no gene assigned.
- 2-Oxoglutarate + O2 + Taurine -> Aminoacetaldehyde + CO2 + H+ + Sulfite + Succinate in the cytosol. Taurine dioxygenase (EC 1.14.11.17), encoded by WP_089220235.1 or WP_089220236.1.
- UDPglucose <-> UDPgalactose in the cytosol. UDPglucose 4-epimerase (EC 5.1.3.2), encoded by WP_089217593.1 or WP_089220215.1 or WP_089220743.1.
- H2O + Uridine -> D-Ribose + Uracil in the cytosol. Uridine hydrolase (EC 3.2.2.3), no gene assigned.
- ATP + D-Ribose -> ADP + H+ + Alpha-D-Ribose 5-phosphate in the cytosol. Ribokinase (EC 2.7.1.15), encoded by WP_089220308.1.
- Gamma-glutamyl-gamma-butyraldehyde + H2O + NADP+ <-> Gamma-glutamyl-gamma aminobutyric acid + 2 H+ + NADPH in the cytosol. Gamma-glutamyl-gamma aminobutyric acid dehydrogenase (EC 1.2.1.-), no gene assigned.
- Gamma-glutamyl-gamma aminobutyric acid + H2O -> 4-Aminobutanoate + L-Glutamate in the cytosol. Gamma-glutamyl-gamma-aminobutyric acid hydrolase (EC 3.5.1.94), encoded by WP_089219985.1.
- ATP + L-Glutamate + Putrescine -> ADP + Gamma-glutamyl-putrescine + H+ + Phosphate in the cytosol. Gamma glutamyl putrescine synthase (EC 6.3.1.11), encoded by WP_089219989.1.
- Gamma-glutamyl-putrescine + H2O + O2 -> Gamma-glutamyl-gamma-butyraldehyde + Hydrogen peroxide + Ammonium in the cytosol. Gamma glutamyl putrescine oxidase, encoded by WP_089220037.1.